# A6JE40
Organism: Rattus norvegicus (translated from human by orthology)
Evidence: text mining, prediction, high-throughput screens or automatic expansion of pathway diagrams; not curated as such by hand
Identifier: A6JE40

Text-mined or predicted regulation:
1. Transcription factors without a cited paper, each regulates transcription of A6JE40: A0A8I5ZMQ8, Esr1, Foxa1, Hnf4a, Tfap2c [PAZAR, DoRothEA confidence D]; A6JIQ4 [ENCODE-proximal]